Pathway: Alanine, aspartate and glutamate metabolism - Chryseobacterium sp. StRB126
KEGG pathway chz00250
Organism: Chryseobacterium sp. StRB126 (Prokaryotes > Bacteria > Bacteroidota > Chryseobacterium)
Projected from a reference pathway through KEGG orthologs, so not all of it need apply to this organism.
Class: Metabolism > Amino acid metabolism

Reactions:
  Succinate semialdehyde => Succinate. Succinate semialdehyde + NAD+ + H2O <=> Succinate + NADH + H+ (R00713, EC 1.2.1.16). Catalysed by succinate-semialdehyde dehydrogenase / glutarate-semialdehyde dehydrogenase: CHSO_4459.
  Succinate semialdehyde => Succinate. Succinate semialdehyde + NADP+ + H2O <=> Succinate + NADPH + H+ (R00714, EC 1.2.1.16, 1.2.1.79). Catalysed by succinate-semialdehyde dehydrogenase / glutarate-semialdehyde dehydrogenase: CHSO_4459.
  L-Glutamate <=> Ammonia + 2-Oxoglutarate. L-Glutamate + NADP+ + H2O <=> 2-Oxoglutarate + Ammonia + NADPH + H+ (R00248, EC 1.4.1.4). Catalysed by glutamate dehydrogenase (NADP+): CHSO_0398.
  L-Glutamate => L-Glutamine. ATP + L-Glutamate + Ammonia <=> ADP + Orthophosphate + L-Glutamine (R00253, EC 6.3.1.2). Catalysed by glutamine synthetase: CHSO_0349.
  L-Glutamine => Ammonia + L-Glutamate. L-Glutamine + H2O <=> L-Glutamate + Ammonia (R00256, EC 3.5.1.2, 6.3.5.5). Catalysed by glutaminase: glsA (CHSO_3617); carbamoyl-phosphate synthase large subunit: carB (CHSO_1876); carbamoyl-phosphate synthase small subunit: CHSO_1875.
  L-Glutamine => Carbamoyl phosphate. 2 ATP + L-Glutamine + HCO3- + H2O <=> 2 ADP + Orthophosphate + L-Glutamate + Carbamoyl phosphate (R00575, EC 6.3.5.5). Catalysed by carbamoyl-phosphate synthase large subunit: carB; carbamoyl-phosphate synthase small subunit: CHSO_1875.
  2-Oxoglutaramate => 2-Oxoglutarate. 2-Oxoglutaramate + H2O <=> 2-Oxoglutarate + Ammonia (R00269, EC 3.5.1.3). Catalysed by omega-amidase: yafV (CHSO_4822).
  L-Glutamine => D-Glucosamine 6-phosphate. L-Glutamine + D-Fructose 6-phosphate <=> L-Glutamate + D-Glucosamine 6-phosphate (R00768, EC 2.6.1.16). Catalysed by glutamine---fructose-6-phosphate transaminase (isomerizing): CHSO_1010.
  L-Glutamine => 5-Phosphoribosylamine. 5-Phosphoribosylamine + Diphosphate + L-Glutamate <=> L-Glutamine + 5-Phospho-alpha-D-ribose 1-diphosphate + H2O (R01072, EC 2.4.2.14). Catalysed by amidophosphoribosyltransferase: CHSO_2536.
  (S)-1-Pyrroline-5-carboxylate <=> L-Glutamate. (S)-1-Pyrroline-5-carboxylate + NAD+ + 2 H2O <=> L-Glutamate + NADH + H+ (R00707, EC 1.2.1.88). Catalysed by 1-pyrroline-5-carboxylate dehydrogenase: CHSO_3679.
  (S)-1-Pyrroline-5-carboxylate <=> L-Glutamate. (S)-1-Pyrroline-5-carboxylate + NADP+ + 2 H2O <=> L-Glutamate + NADPH + H+ (R00708, EC 1.2.1.88). Catalysed by 1-pyrroline-5-carboxylate dehydrogenase: CHSO_3679.
  Pyruvate => L-Alanine. L-Alanine + NAD+ + H2O <=> Pyruvate + Ammonia + NADH + H+ (R00396, EC 1.4.1.1). Catalysed by alanine dehydrogenase: CHSO_1526.
  2-Oxosuccinamate => Oxaloacetate. 2-Oxosuccinamate + H2O <=> Oxaloacetate + Ammonia (R00348, EC 3.5.1.3). Catalysed by omega-amidase: yafV.
  L-Aspartate <=> Oxaloacetate. L-Aspartate + 2-Oxoglutarate <=> Oxaloacetate + L-Glutamate (R00355, EC 2.6.1.1). Catalysed by aspartate aminotransferase: CHSO_2262, CHSO_2741, CHSO_4165.
  L-Aspartate => Oxaloacetate. L-Aspartate + H2O + Oxygen <=> Oxaloacetate + Ammonia + Hydrogen peroxide (R00357, EC 1.4.3.16). Catalysed by L-aspartate oxidase: nadB (CHSO_0243).
  L-Asparagine => L-Aspartate. L-Asparagine + H2O <=> L-Aspartate + Ammonia (R00485, EC 3.5.1.1). Catalysed by L-asparaginase: ansB2 (CHSO_1127); L-asparaginase / beta-aspartyl-peptidase: ans (CHSO_2862).
  L-Aspartate => Fumarate. L-Aspartate <=> Fumarate + Ammonia (R00490, EC 4.3.1.1). Catalysed by aspartate ammonia-lyase: CHSO_1313.
  L-Aspartate <=> L-Asparagine. ATP + L-Aspartate + L-Glutamine + H2O <=> AMP + Diphosphate + L-Asparagine + L-Glutamate (R00578, EC 6.3.5.4). Catalysed by asparagine synthase (glutamine-hydrolysing): CHSO_0198, CHSO_1168.
  L-Aspartate => N6-(1,2-Dicarboxyethyl)-AMP. GTP + IMP + L-Aspartate <=> GDP + Orthophosphate + N6-(1,2-Dicarboxyethyl)-AMP (R01135, EC 6.3.4.4). Catalysed by adenylosuccinate synthase: CHSO_0573, CHSO_1340, purA (CHSO_4487).
  N6-(1,2-Dicarboxyethyl)-AMP => Fumarate. N6-(1,2-Dicarboxyethyl)-AMP <=> Fumarate + AMP (R01083, EC 4.3.2.2). Catalysed by adenylosuccinate lyase: CHSO_3166.
  L-Aspartate => N-Carbamoyl-L-aspartate. Carbamoyl phosphate + L-Aspartate <=> Orthophosphate + N-Carbamoyl-L-aspartate (R01397, EC 2.1.3.2). Catalysed by aspartate carbamoyltransferase catalytic subunit: CHSO_1874.
  L-Aspartate => N-(L-Arginino)succinate. ATP + L-Citrulline + L-Aspartate <=> AMP + Diphosphate + N-(L-Arginino)succinate (R01954, EC 6.3.4.5). Catalysed by argininosuccinate synthase: argG (CHSO_1866).
  N-(L-Arginino)succinate => Fumarate. N-(L-Arginino)succinate <=> Fumarate + L-Arginine (R01086, EC 4.3.2.1). Catalysed by argininosuccinate lyase: argH (CHSO_1872).

Compounds on the reference map, across all species:
Ammonia; Pyruvate; L-Glutamate; 2-Oxoglutarate; Oxaloacetate; L-Alanine; Succinate; L-Aspartate; L-Glutamine; Fumarate; L-Asparagine; Citrate; Carbamoyl phosphate; Succinate semialdehyde; 4-Aminobutanoate; D-Glucosamine 6-phosphate; D-Aspartate; N-Carbamoyl-L-aspartate; 2-Oxoglutaramate; N-Acetyl-L-aspartate; 2-Oxosuccinamate; 5-Phosphoribosylamine; N-(L-Arginino)succinate; N6-(1,2-Dicarboxyethyl)-AMP; (S)-1-Pyrroline-5-carboxylate; N-Acetylaspartylglutamate; beta-Citryl-L-glutamate; N-Acetylaspartylglutamylglutamate

Related pathways:
  Glycolysis / Gluconeogenesis; Citrate cycle (TCA cycle); Arginine biosynthesis; Purine metabolism; Pyrimidine metabolism; Glycine, serine and threonine metabolism; Monobactam biosynthesis; Lysine biosynthesis; Arginine and proline metabolism; Histidine metabolism; beta-Alanine metabolism; Cyanoamino acid metabolism; D-Amino acid metabolism; Glutathione metabolism; Amino sugar and nucleotide sugar metabolism; Pyruvate metabolism; Glyoxylate and dicarboxylate metabolism; Butanoate metabolism; C5-Branched dibasic acid metabolism; Nicotinate and nicotinamide metabolism; Pantothenate and CoA biosynthesis; Porphyrin metabolism; Nitrogen metabolism
